1-deoxy-D-xylulose 5-phosphate biosynthesis in Oryza glaberrima

Class: Metabolic intermediate biosynthesis. Proteins placed by automatic annotation (unreviewed entries).

Sub-pathway: 1-deoxy-D-xylulose 5-phosphate from D-glyceraldehyde 3-phosphate and pyruvate
Step 1 of 1: 1-deoxy-D-xylulose-5-phosphate synthase (EC 2.2.1.7). Genes: LOC127776128 (I1PZG4), LOC127780606 (I1Q8P8)
  D-glyceraldehyde 3-phosphate + pyruvate + H(+) = 1-deoxy-D-xylulose 5-phosphate + CO2 [RHEA:12605]
